Organism: Schizosaccharomyces pombe

Inferred computationally, by protein orthology, from the curated human pathway; names of forms and residue numbers follow that pathway's proteins.

Steps, following the curated links (steps without a link are placed after those that make their inputs):

Step 1. PSMC2 binds PSMC1
PSMC2 (rpt1) + PSMC1 (mts2) → PSMC2:PSMC1
Location: cytosol
Where:
  PSMC2:PSMC1 = complex of PSMC2 (rpt1), PSMC1 (mts2)
PMID: 23495936, 19490896
Next: step 2

Step 2. PSMD5 and PSMD2 bind PSMC2:PSMC1
PSMD5 (SPCC18.17c) + PSMC2:PSMC1 + rpn1 → PSMD5:PSMC2:PSMC1:PSMD2
Location: cytosol
Where:
  PSMD5:PSMC2:PSMC1:PSMD2 = complex of PSMD5 (SPCC18.17c), PSMC2:PSMC1, rpn1
PMID: 23495936, 28689658, 19490896
Next: step 5

Step 3. PSMC3 binds PSMC6
PSMC6 (rpt4) + PSMC3 (tbp1) → PSMC3:PSMC6
Location: cytosol
Where:
  PSMC3:PSMC6 = complex of PSMC6 (rpt4), PSMC3 (tbp1)
PMID: 23495936, 28689658, 19490896
Next: step 4

Step 4. PSMD9 binds PSMC3:PSMC6
PSMC3:PSMC6 + nas2 → PSMC3:PSMC6:PSMD9
Location: cytosol
Where:
  PSMC3:PSMC6:PSMD9 = complex of PSMC3:PSMC6, nas2
PMID: 23495936, 19490896
Next: step 5

Step 5. Formation of the 19S regulatory particle base precursor
rpn1301 + PSMC3:PSMC6:PSMD9 + rpn2 + PSMD5:PSMC2:PSMC1:PSMD2 + PSMD10:PSMC4:PSMC5:PAAF1 → nas2 + 19S RP base precursor
Location: cytosol
Where:
  PSMD10:PSMC4:PSMC5:PAAF1 = complex of Homologues of PAAF1, Ghost homologue of PSMD10, PSMC4:PSMC5
  Homologues of PAAF1 = any of taf5, taf73(2-392)
  PSMC4:PSMC5 = complex of PSMC5 (let1), PSMC4 (rpt3)
  19S RP base precursor = complex of rpn1301, PSMC3:PSMC6, rpn2, PSMD5:PSMC2:PSMC1:PSMD2, PSMD10:PSMC4:PSMC5:PAAF1
PMID: 23495936, 31064842, 24910440, 28442575, 16990800, 20471946, 19490896, 28598414, 26466095
Next: step 20

Step 6. POMP binds the 20S core particle outer ring
PSMG1:PSMG2:20S CP outer ring:PSMG3:PSMG4 + ump1 → PSMG3:PSMG4 + PSMG1:PSMG2:20S CP outer ring:POMP
Location: cytosol
Where:
  PSMG1:PSMG2:20S CP outer ring:PSMG3:PSMG4 = complex of 20S CP outer ring:PSMG3:PSMG4, PSMG1:PSMG2
  20S CP outer ring:PSMG3:PSMG4 = complex of PSMG3:PSMG4, 20S CP outer ring
  PSMG3:PSMG4 = complex of PSMG4 (SPCC24B10.16c), PSMG3 (SPBC16E9.19)
  20S CP outer ring = complex of PSMA1 (SPAC6G10.04c), pre8, pre10, PSMA4 (SPAC13C5.01c), pre6, pup2, PSMA6 (SPBC646.16)
  PSMG1:PSMG2 = complex of Ghost homologue of PSMG2, Ghost homologue of PSMG1
  PSMG1:PSMG2:20S CP outer ring:POMP = complex of ump1, 20S CP outer ring, PSMG1:PSMG2
PMID: 23495936, 17189198, 38600324, 18650933, 16624403
Next: step 12, step 10, step 7

Step 7. Formation of the inner ring of the 20S core particle of the 26S proteasome
pam1(1-241) + pup1(1-277) + pre3(1-239) + pro-PSMB4 (SPBC577.10) + pup3 + PSMB2 (SPAC31A2.04c) + pts1(1-263) + PSMG1:PSMG2:20S CP outer ring:POMP → Half-proteasome
Location: cytosol
Where:
  Half-proteasome = complex of Immature 20S CP inner ring, 20S CP outer ring, PSMG1:PSMG2, ump1
  Immature 20S CP inner ring = complex of pam1(1-241), pup1(1-277), pre3(1-239), pro-PSMB4 (SPBC577.10), pup3, PSMB2 (SPAC31A2.04c), pts1(1-263)
PMID: 23495936, 17189198, 38600324, 17948026, 18650933
Next: step 8

Step 8. Formation of the preholoproteasome
2 Half-proteasome → Preholoproteasome
Location: cytosol
Where:
  Preholoproteasome = complex of 2 Half-proteasome
PMID: 23495936, 38600324, 18650933
Next: step 9

Step 9. Maturation of the canonical 20S core particle
Preholoproteasome → 2 pam1(1-28) + 20S core particle + 2 pts1(1-59) + 2 PSMB4(1-45) (SPBC577.10) + 2 pup1(1-43) + 2 pre3(1-34)
Location: cytosol
Enzyme or catalyst: Preholoproteasome, endopeptidase activity (active unit: pts1(1-263), pre3(1-239), pup1(1-277))
Where:
  20S core particle = complex of 2 20S CP inner ring, 2 20S CP outer ring
  20S CP inner ring = complex of pam1(29-241), pup3, PSMB2 (SPAC31A2.04c), pup1(44-277), pre3(35-239), PSMB4 (SPBC577.10), pts1(60-263)
PMID: 23495936, 9149144, 17189198, 38600324, 16251969, 10973495

Step 10. Formation of the inner ring of the 20S immunoproteasome core particle
pup1(1-277) + pup1(1-273) + pts1(1-276) + pre3(1-239) + pro-PSMB4 (SPBC577.10) + pup3 + pre3(1-219) + PSMG1:PSMG2:20S CP outer ring:POMP → PSMG3:PSMG4 + Half-immunoproteasome
Location: cytosol
Where:
  Half-immunoproteasome = complex of 20S CP outer ring, ump1, PSMG1:PSMG2, Immature 20S CP immunoproteasome inner ring
  Immature 20S CP immunoproteasome inner ring = complex of pup1(1-277), pup1(1-273), pts1(1-276), pre3(1-239), pro-PSMB4 (SPBC577.10), pup3, pre3(1-219)
PMID: 23495936, 25033340
Next: step 11

Step 11. Fromation of the preholoimmunoproteasome
2 Half-immunoproteasome → Preholoimmunoproteasome
Location: cytosol
Where:
  Preholoimmunoproteasome = complex of 2 Half-immunoproteasome
PMID: 23495936, 29167449

Step 12. Formation of the inner ring of the 20S thymoproteasome core particle
pup1(1-277) + pup1(1-273) + pre3(1-239) + pro-PSMB4 (SPBC577.10) + pup3 + pre3(1-219) + PSMG1:PSMG2:20S CP outer ring:POMP + pts1(1-300) → Half-thymoproteasome + PSMG3:PSMG4
Location: cytosol
Where:
  Half-thymoproteasome = complex of Immature 20S CP thymoproteasome inner ring, 20S CP outer ring, ump1, PSMG1:PSMG2
  Immature 20S CP thymoproteasome inner ring = complex of pup1(1-277), pup1(1-273), pre3(1-239), pro-PSMB4 (SPBC577.10), pup3, pre3(1-219), pts1(1-300)
PMID: 23495936, 25033340, 17540904
Next: step 13

Step 13. Formation of the preholothymoproteasome
2 Half-thymoproteasome → Preholothymoproteasome
Location: cytosol
Where:
  Preholothymoproteasome = complex of 2 Half-thymoproteasome
PMID: 30914481

Step 14. PSMG3 binds PSMG4
PSMG4 (SPCC24B10.16c) + PSMG3 (SPBC16E9.19) → PSMG3:PSMG4
Location: cytosol
PMID: 23495936, 18278057, 31067643, 28263418
Next: step 15

Step 15. PSMG3:PSMG4 dimer binds PSMA5
PSMG3:PSMG4 + pup2 → PSMA5:PSMG3:PSMG4
Location: cytosol
Where:
  PSMA5:PSMG3:PSMG4 = complex of PSMG3:PSMG4, pup2
PMID: 23495936, 24996173, 31067643
Next: step 16

Step 16. Formation of the outer ring of the 20S core particle
PSMA5:PSMG3:PSMG4 + PSMA1 (SPAC6G10.04c) + pre8 + pre10 + PSMA4 (SPAC13C5.01c) + pre6 + PSMA6 (SPBC646.16) → 20S CP outer ring:PSMG3:PSMG4
Location: cytosol
PMID: 23495936, 17189198, 31067643

Step 17. Formation of the complex of PSMD7, PSMD12, PSMD13, and PSMD14
Homologues of PSMD12 + rpn8 + rpn9 + PSMD14 (rpn11) → PSMD7:PSMD12:PSMD13:PSMD14
Location: cytosol
Where:
  Homologues of PSMD12 = any of rpn501, rpn502
  PSMD7:PSMD12:PSMD13:PSMD14 = complex of Homologues of PSMD12, rpn8, rpn9, PSMD14 (rpn11)
PMID: 23495936, 31159305
Next: step 18

Step 18. PSMD11 binds PSMD7:PSMD12:PSMD13:PSMD14
rpn6 + PSMD7:PSMD12:PSMD13:PSMD14 → 19S RP Lid Module 1
Location: cytosol
Where:
  19S RP Lid Module 1 = complex of rpn6, PSMD7:PSMD12:PSMD13:PSMD14
PMID: 23495936, 31159305

Step 19. Formation of the 19S regulatory particle lid
rpn12 + 19S RP lid particle 2 → 19S RP lid
Location: cytosol
Where:
  19S RP lid particle 2 = complex of 19S RP Lid Module 1, 19S RP lid particle 3
  19S RP lid particle 3 = complex of rpn7, Ghost homologue of SEM1, rpn3
  19S RP lid = complex of rpn12, 19S RP lid particle 2
PMID: 23495936, 31159305
Next: step 20

Step 20. Formation of the 19S regulatory particle precursor
pof10 + 19S RP lid + 19S RP base precursor → 19S RP precursor
Location: cytosol
Where:
  19S RP precursor = complex of pof10, 19S RP lid, 19S RP base precursor
PMID: 23495936, 19781552, 19490896

Step 21. PSMC4 binds PSMC5
PSMC5 (let1) + PSMC4 (rpt3) → PSMC4:PSMC5
Location: cytosol
PMID: 23495936, 19781552

Members (40): SPAC13C5.01c, SPAC31A2.04c, SPAC6G10.04c, SPBC16E9.19, SPBC577.10, SPBC646.16, SPCC18.17c, SPCC24B10.16c, let1, mts2, nas2, pam1, pof10, pre10, pre3, pre6, pre8, pts1, pup1, pup2, pup3, rpn1, rpn11, rpn12, rpn1301, rpn2, rpn3, rpn501, rpn502, rpn6, rpn7, rpn8, rpn9, rpt1, rpt3, rpt4, taf5, taf73, tbp1, ump1

Name of the pathway: Proteasome assembly
Reactome R-SPO-9907900; GO: proteasome assembly (GO:0043248)

Parent pathway: Post-translational protein modification

PMID: 23495936, 37759726, 33531497, 38600324, 24286712, 18186020, 28689658, 37236357